Vesicle trafficking > exocytic trafficking > secretory vesicle trafficking
Brassica rapa, MapMan bin assignment (PLAZA 5.0)

Identifier: 22.5.3
Parent bin: Vesicle trafficking > exocytic trafficking
Child terms with annotated genes: Vesicle trafficking > exocytic trafficking > secretory vesicle trafficking > membrane trafficking factor (GFS9) (3); Vesicle trafficking > exocytic trafficking > secretory vesicle trafficking > ECHIDNA-YIP trafficking complex (7)

Vesicle trafficking > exocytic trafficking > secretory vesicle trafficking > membrane trafficking factor (GFS9) (3):
- BraA07t27938Z
- BraA07t27939Z
- BraA07t29362Z

Vesicle trafficking > exocytic trafficking > secretory vesicle trafficking > ECHIDNA-YIP trafficking complex (7):
BraA01t00734Z, BraA06t23816Z, BraA08t35379Z, BraSC132t45514Z, BraA03t12582Z, BraA08t33893Z, BraA08t35375Z
